CTP biosynthesis via de novo pathway in Piloderma croceum F 1598

Class: Pyrimidine metabolism. Proteins placed by automatic annotation (unreviewed entries).

Sub-pathway: CTP from UDP
Step 2 of 2: CTP synthase (glutamine hydrolyzing) (EC 6.3.4.2). Genes: PILCRDRAFT_824682 (A0A0C3FE57)
  UTP + L-glutamine + ATP + H2O = CTP + L-glutamate + ADP + phosphate + 2 H(+) [RHEA:26426]
